Organism: Streptomyces fagopyri. Proteins placed by automatic annotation (unreviewed entries).

Sub-pathway: 2-hydroxy-3-oxobutyl phosphate from D-ribulose 5-phosphate
Step 1 of 1: 3,4-dihydroxy-2-butanone-4-phosphate synthase (EC 4.1.99.12). Genes: ribB (GFH48_03825, A0A5Q0L616)
  D-ribulose 5-phosphate = (2S)-2-hydroxy-3-oxobutyl phosphate + formate + H(+) [RHEA:18457]
Step 1 of 1: 3,4-dihydroxy-2-butanone-4-phosphate synthase (EC 4.1.99.12); GTP cyclohydrolase II (EC 3.5.4.25). Genes: ribBA (GFH48_33315, A0A5Q0LK05)
  D-ribulose 5-phosphate = (2S)-2-hydroxy-3-oxobutyl phosphate + formate + H(+) [RHEA:18457]
  GTP + 4 H2O = 2,5-diamino-6-hydroxy-4-(5-phosphoribosylamino)-pyrimidine + formate + 2 phosphate + 3 H(+) [RHEA:23704]

Sub-pathway: 5-amino-6-(D-ribitylamino)uracil from GTP
Step 1 of 4: GTP cyclohydrolase II (EC 3.5.4.25). Genes: ribA (GFH48_08905, A0A5Q0L8E9), ribA (GFH48_21650, A0A5Q0LG60)
  GTP + 4 H2O = 2,5-diamino-6-hydroxy-4-(5-phosphoribosylamino)-pyrimidine + formate + 2 phosphate + 3 H(+) [RHEA:23704]
Step 2 of 4: diaminohydroxyphosphoribosylaminopyrimidine deaminase (EC 3.5.4.26); 5-amino-6-(5-phosphoribosylamino)uracil reductase (EC 1.1.1.193). Genes: GFH48_21660 (A0A5Q0LGD6)
  2,5-diamino-6-hydroxy-4-(5-phosphoribosylamino)-pyrimidine + H2O + H(+) = 5-amino-6-(5-phospho-D-ribosylamino)uracil + NH4(+) [RHEA:21868]
  5-amino-6-(5-phospho-D-ribitylamino)uracil + NADP(+) = 5-amino-6-(5-phospho-D-ribosylamino)uracil + NADPH + H(+) [RHEA:17845]

Sub-pathway: riboflavin from 2-hydroxy-3-oxobutyl phosphate and 5-amino-6-(D-ribitylamino)uracil
Step 1 of 2: 6,7-dimethyl-8-ribityllumazine synthase (EC 2.5.1.78). Genes: ribH (GFH48_33320, A0A5Q0LKE0)
  (2S)-2-hydroxy-3-oxobutyl phosphate + 5-amino-6-(D-ribitylamino)uracil = 6,7-dimethyl-8-(1-D-ribityl)lumazine + phosphate + 2 H2O + H(+) [RHEA:26152]

Pathway: riboflavin biosynthesis (cofactor biosynthesis) in Streptomyces fagopyri.
